Folate transport and metabolism - Sagittula sp. MA-2
KEGG pathway sagz04981
Organism: Sagittula sp. MA-2 (Prokaryotes > Bacteria > Alphaproteobacteria > Sagittula)
Genes are placed on KEGG's reference pathway by orthology. The organism may not use every step.
Class: Organismal Systems > Digestive system

Genes:
  QNI11_14910: 5-formyltetrahydrofolate cyclo-ligase [K01934; EC 6.3.3.2]
  QNI11_01355: dihydrofolate reductase [K00287; EC 1.5.1.3]
  glyA (QNI11_03180): (GenBank) serine hydroxymethyltransferase [K00600; EC 2.1.2.1]
  QNI11_01360: thymidylate synthase [K00560; EC 2.1.1.45]
  bmt (QNI11_09150): (GenBank) betaine--homocysteine S-methyltransferase [K00548; EC 2.1.1.13]
  QNI11_10715: methyltetrahydrofolate cobalamin methyltransferase [K00548; EC 2.1.1.13]
